# Fip1l1
Organism: Mus musculus (translated from human by orthology)
Evidence: text mining, prediction, high-throughput screens or automatic expansion of pathway diagrams; not curated as such by hand
Identifier: Q9D824
Protein name: Pre-mRNA 3'-end-processing factor FIP1

Text-mined or predicted regulation:
Cdk1 (Cyclin-dependent kinase 1) acts on Fip1l1 [NetworKIN; PMID 17570479]
Igf1r acts on Fip1l1 [NetworKIN; PMID 17570479]
Mapk14 (Mitogen-activated protein kinase 14) acts on Fip1l1 [NetworKIN; PMID 17570479]
Transcription factors without a cited paper, each regulates transcription of Fip1l1: Cebpa, E2f4, Egr1, Ets1, Foxa1, Foxp1, Gata2, Gata3, Hnf4a, Prdm14, Runx1, Stat1, Tal1, Tfap2c [PAZAR, DoRothEA confidence D]; Ctcf, Tp53 [ARACNe-GTEx, PAZAR, DoRothEA confidence D]; Hhex [ReMap, DoRothEA confidence D]; Nrf1 [ENCODE-proximal]
Phosphorylation at Ser235 by Cdk1 [KEA; PMID 17570479]; Mapk14 [KEA; PMID 17570479]
Phosphorylation at Ser261 by Cdk1 [KEA; PMID 17570479]; Mapk14 [KEA; PMID 17570479]
Phosphorylation at Ser289 by Akt1 [PhosphoNetworks]; Prkaca [PhosphoNetworks]; Sgk3 [PhosphoNetworks]